D-tagatose 6-phosphate degradation in Planococcus halocryophilus

Class: Carbohydrate metabolism. Proteins placed by automatic annotation (unreviewed entries).

Sub-pathway: D-glyceraldehyde 3-phosphate and glycerone phosphate from D-tagatose 6-phosphate
Step 1 of 2: tagatose-6-phosphate kinase (EC 2.7.1.144). Genes: BBI08_04345 (A0A1C7DNN7)
  D-tagatofuranose 6-phosphate + ATP = D-tagatofuranose 1,6-bisphosphate + ADP + H(+) [RHEA:12420]
